Cell wall organisation > cell wall proteins > hydroxyproline-rich glycoprotein activities > arabinogalactan-protein activities > arabinogalactan protein glycosylation > hydroxyproline O-galactosyltransferase (GALT)
Chenopodium quinoa, MapMan bin assignment (MapMan store resource 546)

Identifier: 21.4.1.1.5.1
Parent bin: Cell wall organisation > cell wall proteins > hydroxyproline-rich glycoprotein activities > arabinogalactan-protein activities > arabinogalactan protein glycosylation

Genes assigned to this bin (8):
aur62002584-ra, aur62002672-ra, aur62008325-ra, aur62021772-ra, aur62026296-ra, aur62026488-ra, aur62030008-ra, aur62030131-ra
